Organism: Methylomagnum ishizawai. Proteins placed by automatic annotation (unreviewed entries).

Sub-pathway: phosphatidylglycerol from CDP-diacylglycerol
Step 2 of 2: phosphatidylglycerophosphatase (EC 3.1.3.27). Genes: SAMN02949497_2517 (A0A1Y6CY55)
  a 1,2-diacyl-sn-glycero-3-phospho-(1'-sn-glycero-3'-phosphate) + H2O = a 1,2-diacyl-sn-glycero-3-phospho-(1'-sn-glycerol) + phosphate [RHEA:33751]

Pathway: phosphatidylglycerol biosynthesis (phospholipid metabolism) in Methylomagnum ishizawai.
